Prephenate biosynthesis in Marisediminitalea aggregata

Class: Metabolic intermediate biosynthesis. Proteins placed by automatic annotation (unreviewed entries).

Sub-pathway: prephenate from chorismate
Step 1 of 1: chorismate mutase (EC 5.4.99.5); prephenate dehydratase (EC 4.2.1.51). Genes: SAMN05216361_4085 (A0A1M5R8W2)
  chorismate = prephenate [RHEA:13897]
  prephenate + H(+) = 3-phenylpyruvate + CO2 + H2O [RHEA:21648]
